# Vesicle trafficking > post-Golgi trafficking > clathrin coated vesicle (CCV) machinery > CCV plasma membrane detachment > dynamin (DRP2)

Organism: Zea mays
Source: MapMan bin assignment (PLAZA 5.0)

Genes assigned to this bin (4):
LOC100286124, LOC103627697, LOC103637796, LOC103643299

Identifier: 22.3.1.9.1
Parent bin: Vesicle trafficking > post-Golgi trafficking > clathrin coated vesicle (CCV) machinery > CCV plasma membrane detachment
